Organism: Euglena hiemalis. Proteins placed by automatic annotation (unreviewed entries).

Member: phosphoribulokinase (EC 2.7.1.19). Genes: A0A0S3IUP4
  D-ribulose 5-phosphate + ATP = D-ribulose 1,5-bisphosphate + ADP + H(+) [RHEA:19365]

Pathway: Calvin cycle (carbohydrate biosynthesis) in Euglena hiemalis.
